Organism: Homo sapiens
Evidence: text mining, prediction, high-throughput screens or automatic expansion of pathway diagrams; not curated as such by hand

Text-mined or predicted regulation:
1. Transcription factors without a cited paper, each regulates transcription of [this gene product]: AR, ASCL1, ATF1, BATF, BCL11A, BCL6, CREB1, CREM, E2F6, EBF1, ERG, ESR2, ETV1, FLI1, FOXP1, GABPA, HSF1, KDM5B, LYL1, MAX, MEF2A, MEF2B, MEF2C, MEIS1, MNT, MYC, PAX5, POU2F2, PRDM14, RELA, RELB, RFX2, RUNX1, RUNX3, SMAD1, STAT5A, TBX21, TERF1, ZNF197, ZNF263 [ReMap, DoRothEA confidence D]; BHLHE40, PRDM1 [HOCOMOCO, JASPAR, ReMap, DoRothEA confidence C]; CEBPA, CTCF, E2F1, EGR1, ESR1, ETS1, FOS, HNF4A, MITF, SPI1, STAT1, TFAP2C [PAZAR, DoRothEA confidence D]; ELF3 [ARACNe-GTEx, ReMap, DoRothEA confidence C]; FOXA1 [ARACNe-GTEx, PAZAR, DoRothEA confidence D]; TAL1 [PAZAR, ReMap, DoRothEA confidence B]; TCF12 [HOCOMOCO, ReMap, DoRothEA confidence C]; TCF3 [ARACNe-GTEx, JASPAR, ReMap, DoRothEA confidence B]

Target: SLC37A1
Identifier: P57057
Protein name: Glucose-6-phosphate exchanger SLC37A1